Fatty acid metabolism in Gossypium lobatum

Class: Lipid metabolism. Proteins placed by automatic annotation (unreviewed entries).

Member: stearoyl-[acyl-carrier-protein] 9-desaturase (EC 1.14.19.2). Genes: Golob_019707 (A0A7J8L836), Golob_023129 (A0A7J8LIQ5), Golob_026230 (A0A7J8LUF1), Golob_011722 (A0A7J8MQV1), Golob_004051 (A0A7J8N0B8)
  octadecanoyl-[ACP] + 2 reduced [2Fe-2S]-[ferredoxin] + O2 + 2 H(+) = (9Z)-octadecenoyl-[ACP] + 2 oxidized [2Fe-2S]-[ferredoxin] + 2 H2O [RHEA:11776]
Other members. Genes: Golob_021146 (A0A7J8LCM3)
